L-glutamate biosynthesis II

Organism: Daucus carota subsp. Sativus
Source: CarrotCyc enzyme list, placed on PMN pathways by enzyme name (computationally predicted pathway/genome database)

Identifier: GLUTAMATE-SYN2-PWY
Pathway class: L-glutamate Biosynthesis
Evidence in the reference record: computational

Summary (from the reference record of this pathway):
Summary from MetaCyc: Glutamate is biosynthesized in the mitochondrion from the tricarboxylic acid (TCA) cycle intermediate α-ketoglutarate. As shown in this pathway, glutamate dehydrogenase NAD(P)+ produces glutamate by reductive amination of α-ketoglutarate with ammonia. Glutamate is a precursor of proline, ornithine, arginine and glutamine. Other reactions of glutamate biosynthesis are also found. In bacteria, glutamate dehydrogenase and glutamate synthase are both involved in ammonia assimilation. Glutamate synthase (NADPH) (see pathway glutamate biosynthesis I) is widespread in bacteria and is utilized at low concentrations of ammonia. Glutamate dehydrogenase (NADP+) (see pathway glutamate biosynthesis III) does not appear to operate when ammonia is scarce. In fungi and plants, glutamate synthase (NADH) is also involved in ammonia assimilation (see pathway glutamate biosynthesis IV). Plants and cyanobacteria [PMID 10898944] can use a ferredoxin-dependent glutamate synthase (see pathway glutamate biosynthesis V).

Reaction steps:
1. NAD(P)H + 2-oxoglutarate + ammonium + H+ <=> NAD(P)+ + H2O + L-glutamate (EC 1.4.1.3; GLUTAMATE-DEHYDROGENASE-NADP+-RXN)
   enzyme: glutamate dehydrogenase, encoded by DCAR_018071, DCAR_014646, DCAR_031424, DCAR_020164, DCAR_019878

Genes (5): DCAR_018071, DCAR_014646, DCAR_031424, DCAR_020164, DCAR_019878
